N(7)-methylguanine-tRNA biosynthesis in Phaseolus vulgaris

Class: tRNA modification. Proteins placed by automatic annotation (unreviewed entries).

Member: tRNA (guanine(46)-N(7))-methyltransferase (EC 2.1.1.33). Genes: PHAVU_009G104500g (V7AV54)
  guanosine(46) in tRNA + S-adenosyl-L-methionine = N(7)-methylguanosine(46) in tRNA + S-adenosyl-L-homocysteine [RHEA:42708]
Other members. Genes: PHAVU_001G153300g (V7CWD8)
